Pathway: Virion - Hepatitis viruses - Baudoinia panamericana
KEGG pathway bcom03272
Organism: Baudoinia panamericana (Eukaryotes > Fungi > Ascomycetes > Dothideomycetes)
The steps and any description are KEGG's general ones. This genome's genes are matched to them by orthology.
Only part of this genome's gene assignments is listed here.
Class: Genetic Information Processing > Information processing in viruses

Genes:
* BAUCODRAFT_65568: hypothetical protein [K12183]
* BAUCODRAFT_290006: hypothetical protein [K12194]
* BAUCODRAFT_145421: hypothetical protein [K12196]
* BAUCODRAFT_38000: hypothetical protein [K12197]
* BAUCODRAFT_68852: hypothetical protein [K12200]
* BAUCODRAFT_98506: hypothetical protein [K15053]
